1,4-dihydroxy-2-naphthoate biosynthesis in Xenorhabdus bovienii str. kraussei Quebec

Class: Quinol/quinone metabolism. Proteins placed by automatic annotation (unreviewed entries).

Sub-pathway: 1,4-dihydroxy-2-naphthoate from chorismate
Step 2 of 7: 2-succinyl-5-enolpyruvyl-6-hydroxy-3-cyclohexene-1-carboxylic-acid synthase (EC 2.2.1.9). Genes: menD (XBKQ1_290009, A0A077PJ31)
  isochorismate + 2-oxoglutarate + H(+) = 5-enolpyruvoyl-6-hydroxy-2-succinyl-cyclohex-3-ene-1-carboxylate + CO2 [RHEA:25593]
Step 3 of 7: 2-succinyl-6-hydroxy-2,4-cyclohexadiene-1-carboxylate synthase (EC 4.2.99.20). Genes: yfbB (XBKQ1_290008, A0A077PKA3)
  5-enolpyruvoyl-6-hydroxy-2-succinyl-cyclohex-3-ene-1-carboxylate = (1R,6R)-6-hydroxy-2-succinyl-cyclohexa-2,4-diene-1-carboxylate + pyruvate [RHEA:25597]
Step 4 of 7: o-succinylbenzoate synthase (EC 4.2.1.113). Genes: menC (XBKQ1_290006, A0A077P9B9)
  (1R,6R)-6-hydroxy-2-succinyl-cyclohexa-2,4-diene-1-carboxylate = 2-succinylbenzoate + H2O [RHEA:10196]
Step 6 of 7: 1,4-dihydroxy-2-naphthoyl-CoA synthase (EC 4.1.3.36). Genes: menB (XBKQ1_290007, A0A077PK11)
  2-succinylbenzoyl-CoA + H(+) = 1,4-dihydroxy-2-naphthoyl-CoA + H2O [RHEA:26562]
